Organism: Aspergillus novofumigatus IBT 16806. Proteins placed by automatic annotation (unreviewed entries).

Sub-pathway: D-glyceraldehyde 3-phosphate and acetaldehyde from 2-deoxy-alpha-D-ribose 1-phosphate
Step 2 of 2: deoxyribose-phosphate aldolase (EC 4.1.2.4). Genes: P174DRAFT_444341 (A0A2I1BYW1), P174DRAFT_393059 (A0A2I1C206)
  2-deoxy-D-ribose 5-phosphate = D-glyceraldehyde 3-phosphate + acetaldehyde [RHEA:12821]

Pathway: 2-deoxy-D-ribose 1-phosphate degradation (carbohydrate degradation) in Aspergillus novofumigatus IBT 16806.
